Organism: Olea europaea
Source: MapMan bin assignment (PLAZA 5.0)

Genes assigned to this bin (7):
Oeu063278.2, Oeu015705.1, Oeu022453.1, Oeu014240.1, Oeu044600.1, Oeu053493.1, Oeu023465.1

MapMan bin: Protein homeostasis > ubiquitin-proteasome system > ubiquitin-fold protein conjugation > Cullin-based ubiquitylation complexes > CUL3-BTB E3 ubiquitin ligase complexes > BTB/POZ substrate adaptor activities > substate adaptor (BT)
Identifier: 19.2.2.8.2.2.4
Parent bin: Protein homeostasis > ubiquitin-proteasome system > ubiquitin-fold protein conjugation > Cullin-based ubiquitylation complexes > CUL3-BTB E3 ubiquitin ligase complexes > BTB/POZ substrate adaptor activities
